Fatty acid biosynthesis in Streptococcus dysgalactiae subsp equisimilis SK1250
Subsystem of AGORA2 Streptococcus dysgalactiae subsp equisimilis SK1250, a genome-scale metabolic model of Streptococcus dysgalactiae subsp equisimilis SK1250, version 2.01. It holds 3 reactions and 1 gene.

1. 3-Hydroxy-OPC4-CoA :NAD+ Oxidoreductase
   3-Hydroxy-OPC4-CoA + NAD+ <-> 3-Oxo-OPC4-CoA + H+ + NADH  (cytosol)
   Genes: HMPREF9963_RS09190

2. 3-Hydroxy-OPC6-CoA:NAD+ Oxidoreductase
   3-Hydroxy-OPC6-CoA + NAD+ <-> 3-Oxo-OPC6-CoA + H+ + NADH  (cytosol)
   Genes: HMPREF9963_RS09190

3. 3-Hydroxy-OPC8-CoA:NAD+ Oxidoreductase
   3-Hydroxy-OPC8-CoA + NAD+ <-> 3-Oxo-OPC8-CoA + H+ + NADH  (cytosol)
   Genes: HMPREF9963_RS09190